Trehalose biosynthesis in Echinicola vietnamensis DSM 17526

Class: Glycan biosynthesis. Proteins placed by automatic annotation (unreviewed entries).

Member: alpha,alpha-trehalose-phosphate synthase (UDP-forming) (EC 2.4.1.15). Genes: Echvi_2021 (L0FWI8)
  D-glucose 6-phosphate + UDP-alpha-D-glucose = alpha,alpha-trehalose 6-phosphate + UDP + H(+) [RHEA:18889]
